Organism: Arabidopsis thaliana
Source: MapMan bin assignment (PLAZA 5.0)

Genes assigned to this bin (3):
- NTRC (NADPH-dependent thioredoxin reductase C)
- NTRA (NADPH-dependent thioredoxin reductase A)
- NTRB (NADPH-dependent thioredoxin reductase B)

MapMan bin: Redox homeostasis > thiol-based redox regulation > thioredoxin reductase activities > NADPH-dependent thioredoxin reductase
Identifier: 10.4.1.1
Parent bin: Redox homeostasis > thiol-based redox regulation > thioredoxin reductase activities
